Organism: Tripterygium wilfordii
Source: MapMan bin assignment (PLAZA 5.0)

Phase (10):
TWI15G0662, TWI23G1317, TWI38G1857, TWI38G2036, TWI39G0950, TWI39G1293, TWI60G1370, TWI63G0549, TWI75G1278, TWI81G0082

Transfer phase (11):
TWI14G0226, TWI14G1412, TWI32G0808, TWI34G1171, TWI34G1334, TWI59G1035, TWI60G1716, TWI63G1087, TWI75G0630, TWI75G0731, TWI79G1666

MapMan bin: Coenzyme metabolism > iron-sulfur cluster assembly machinery > plastidial SUF system
Identifier: 7.11.1
Parent bin: Coenzyme metabolism > iron-sulfur cluster assembly machinery
Child terms with annotated genes: Coenzyme metabolism > iron-sulfur cluster assembly machinery > plastidial SUF system > assembly phase (10); Coenzyme metabolism > iron-sulfur cluster assembly machinery > plastidial SUF system > transfer phase (11)
